A KEGG organism pathway
Organism: Streptococcus ruminantium (Prokaryotes > Bacteria > Bacilli > Streptococcus)
Genes are placed on KEGG's reference pathway by orthology. The organism may not use every step.

## Reaction sequence 1
1) 3-Phospho-D-glycerate => 3-Phosphonooxypyruvate. 3-Phospho-D-glycerate + NAD+ <=> 3-Phosphonooxypyruvate + NADH + H+ (R01513, EC 1.1.1.95). Catalysed by D-3-phosphoglycerate dehydrogenase / 2-oxoglutarate reductase: SR187_3210.
2) 3-Phosphonooxypyruvate => O-Phospho-L-serine. O-Phospho-L-serine + 2-Oxoglutarate <=> 3-Phosphonooxypyruvate + L-Glutamate (R04173, EC 2.6.1.52). Catalysed by phosphoserine aminotransferase: SR187_3200.
3) O-Phospho-L-serine => L-Serine. O-Phospho-L-serine + H2O <=> L-Serine + Orthophosphate (R00582, EC 3.1.3.3). Catalysed by phosphoserine phosphatase: serB (SR187_6630).

## Reaction sequence 2 (genes listed for only part of it)
1) D-Ribulose 5-phosphate + Formaldehyde => D-arabino-Hex-3-ulose 6-phosphate. Reaction R05338. No gene is listed for this step.
2) D-arabino-Hex-3-ulose 6-phosphate => D-Fructose 6-phosphate. Reaction R05339. No gene is listed for this step.
3) D-Fructose 6-phosphate => D-Fructose 1,6-bisphosphate. ATP + D-Fructose 6-phosphate <=> ADP + D-Fructose 1,6-bisphosphate (R00756, EC 2.7.1.11). Catalysed by 6-phosphofructokinase 1: SR187_3935.
4) D-Fructose 1,6-bisphosphate <=> D-Glyceraldehyde 3-phosphate. D-Fructose 1,6-bisphosphate <=> Glycerone phosphate + D-Glyceraldehyde 3-phosphate (R01068, EC 4.1.2.13). Catalysed by fructose-bisphosphate aldolase, class II: SR187_1665.

## Further reactions
Glycine => L-Serine. 5,10-Methylenetetrahydrofolate + Glycine + H2O <=> Tetrahydrofolate + L-Serine (R00945, EC 2.1.2.1). Catalysed by glycine hydroxymethyltransferase: SR187_5760, SR187_5145.
2-Phospho-D-glycerate <=> Phosphoenolpyruvate. 2-Phospho-D-glycerate <=> Phosphoenolpyruvate + H2O (R00658, EC 4.2.1.11). Catalysed by enolase 1/2/3: SR187_6605.
Phosphoenolpyruvate => Oxaloacetate. Orthophosphate + Oxaloacetate <=> H2O + Phosphoenolpyruvate + CO2 (R00345, EC 4.1.1.31). Catalysed by phosphoenolpyruvate carboxylase: SR187_7400.
Acetate <=> Acetyl phosphate. ATP + Acetate <=> ADP + Acetyl phosphate (R00315, EC 2.7.2.1). Catalysed by acetate kinase: SR187_0855.
Acetyl phosphate <=> Acetyl-CoA. Acetyl-CoA + Orthophosphate <=> CoA + Acetyl phosphate (R00230, EC 2.3.1.8). Catalysed by phosphate acetyltransferase: SR187_4280.
L-Serine => 5,10-Methylenetetrahydromethanopterin. L-Serine + 5,6,7,8-Tetrahydromethanopterin <=> 5,10-Methylenetetrahydromethanopterin + Glycine + H2O (R09099, EC 2.1.2.1). Catalysed by glycine hydroxymethyltransferase: SR187_5760, SR187_5145.
2-Phospho-D-glycerate <=> 3-Phospho-D-glycerate (R01518, EC 5.4.2.11). Catalysed by 2,3-bisphosphoglycerate-dependent phosphoglycerate mutase: SR187_2510.

Name of this pathway: Methane metabolism - Streptococcus ruminantium
KEGG pathway srq00680
Class: Metabolism > Energy metabolism

Methane is metabolized principally by methanotrophs and methanogens in the global carbon cycle. Methanotrophs consume methane as the only source of carbon, while methanogens produce methane as a metabolic byproduct. Methylotrophs, which are microorganisms that can obtain energy for growth by oxidizing one-carbon compounds, such as methanol and methane, are situated between methanotrophs and methanogens. Methanogens can obtain energy for growth by converting a limited number of substrates to methane under anaerobic conditions. Three types of methanogenic pathways are known: CO2 to methane, methanol to methane, and acetate to methane. Methanogens use 2-mercaptoethanesulfonate (CoM; coenzyme M) as the terminal methyl carrier in methanogenesis and have four enzymes for CoM biosynthesis. Coenzyme B-Coenzyme M heterodisulfide reductase (Hdr), requiring for the final reaction steps of methanogenic pathway, is divided into two types: cytoplasmic HdrABC in most methanogens and membrane-bound HdrED in Methanosarcina species. In methanotrophs and methyltrophs methane is oxidized to form formaldehyde, which is at the diverging point for further oxidation to CO2 for energy source and assimilation for biosynthesis. There are three pathways that convert formaldehyde to C2 or C3 compounds: serine pathway, ribulose monophosphate pathway, and xylulose monophosphate pathway. The first two pathways are found in prokaryotes and the third is found in yeast. As a special case of methylotrophs, various amines can be used as carbon sources in trimethylamine metabolism.

## Modules complete in this genome
Serine biosynthesis, glycerate-3P => serine (M00020)
